A KEGG organism pathway
Organism: Pongo abelii (Sumatran orangutan) (Eukaryotes > Animals > Mammals > Primates)
Projected from a reference pathway through KEGG orthologs, so not all of it need apply to this organism.

[Reactions]
* L-Tyrosine => L-Tyrosyl-tRNA(Tyr). ATP + L-Tyrosine + tRNA(Tyr) <=> AMP + Diphosphate + L-Tyrosyl-tRNA(Tyr) (R02918, EC 6.1.1.1). Catalysed by tyrosyl-tRNA synthetase: YARS1 (100173008), YARS2 (100456637).
* L-Alanine => L-Alanyl-tRNA. ATP + L-Alanine + tRNA(Ala) <=> AMP + Diphosphate + L-Alanyl-tRNA (R03038, EC 6.1.1.7). Catalysed by alanyl-tRNA synthetase: AARS1 (100172296), AARS2 (100447064).
* L-Arginine => L-Arginyl-tRNA(Arg). ATP + L-Arginine + tRNA(Arg) <=> AMP + Diphosphate + L-Arginyl-tRNA(Arg) (R03646, EC 6.1.1.19). Catalysed by arginyl-tRNA synthetase: RARS1 (100174147), RARS2 (100189650).
* L-Asparagine => L-Asparaginyl-tRNA(Asn). ATP + L-Asparagine + tRNA(Asn) <=> AMP + Diphosphate + L-Asparaginyl-tRNA(Asn) (R03648, EC 6.1.1.22). Catalysed by asparaginyl-tRNA synthetase: NARS1 (100440115), NARS2 (100458098).
* L-Asparaginyl-tRNA(Asn) => L-Aspartyl-tRNA(Asn). L-Asparaginyl-tRNA(Asn) + L-Glutamate + Orthophosphate + ADP <=> L-Aspartyl-tRNA(Asn) + L-Glutamine + ATP + H2O (R04212, EC 6.3.5.6). Catalysed by aspartyl-tRNA(Asn)/glutamyl-tRNA(Gln) amidotransferase subunit A: QRSL1 (100443631); aspartyl-tRNA(Asn)/glutamyl-tRNA(Gln) amidotransferase subunit B: GATB (100450210); aspartyl-tRNA(Asn)/glutamyl-tRNA(Gln) amidotransferase subunit C: GATC (100453861).
* L-Cysteine => L-Cysteinyl-tRNA(Cys). ATP + L-Cysteine + tRNA(Cys) <=> AMP + Diphosphate + L-Cysteinyl-tRNA(Cys) (R03650, EC 6.1.1.16). Catalysed by cysteinyl-tRNA synthetase: CARS2 (100443789), CARS1 (100460666).
* L-Glutamine => Glutaminyl-tRNA. ATP + L-Glutamine + tRNA(Gln) <=> AMP + Diphosphate + Glutaminyl-tRNA (R03652, EC 6.1.1.18). Catalysed by glutaminyl-tRNA synthetase: QARS1 (100442365).
* Glutaminyl-tRNA => L-Glutamyl-tRNA(Gln). Glutaminyl-tRNA + L-Glutamate + Orthophosphate + ADP <=> L-Glutamyl-tRNA(Gln) + L-Glutamine + ATP + H2O (R03905, EC 6.3.5.7). Catalysed by aspartyl-tRNA(Asn)/glutamyl-tRNA(Gln) amidotransferase subunit A: QRSL1; aspartyl-tRNA(Asn)/glutamyl-tRNA(Gln) amidotransferase subunit B: GATB; aspartyl-tRNA(Asn)/glutamyl-tRNA(Gln) amidotransferase subunit C: GATC.
* Glycine => Glycyl-tRNA(Gly). ATP + Glycine + tRNA(Gly) <=> AMP + Diphosphate + Glycyl-tRNA(Gly) (R03654, EC 6.1.1.14). Catalysed by glycyl-tRNA synthetase: GARS1 (100174405).
* L-Histidine => L-Histidyl-tRNA(His). ATP + L-Histidine + tRNA(His) <=> AMP + Diphosphate + L-Histidyl-tRNA(His) (R03655, EC 6.1.1.21). Catalysed by histidyl-tRNA synthetase: HARS2 (100173789), HARS1 (100173931).
* L-Isoleucine => L-Isoleucyl-tRNA(Ile). ATP + L-Isoleucine + tRNA(Ile) <=> AMP + Diphosphate + L-Isoleucyl-tRNA(Ile) (R03656, EC 6.1.1.5). Catalysed by isoleucyl-tRNA synthetase: IARS1 (100447462), 100457938, IARS2 (100458836).
* L-Leucine => L-Leucyl-tRNA. ATP + L-Leucine + tRNA(Leu) <=> AMP + Diphosphate + L-Leucyl-tRNA (R03657, EC 6.1.1.4). Catalysed by leucyl-tRNA synthetase: LARS2 (100174294), LARS1 (100445068).
* L-Lysine => L-Lysyl-tRNA. ATP + L-Lysine + tRNA(Lys) <=> AMP + Diphosphate + L-Lysyl-tRNA (R03658, EC 6.1.1.6). Catalysed by lysyl-tRNA synthetase, class II: KARS1 (100174206).
* L-Methionine => L-Methionyl-tRNA. ATP + L-Methionine + tRNA(Met) <=> AMP + Diphosphate + L-Methionyl-tRNA (R03659, EC 6.1.1.10). Catalysed by methionyl-tRNA synthetase: MARS1 (100437062), MARS2 (100446788).
* L-Methionyl-tRNA + 10-Formyltetrahydrofolate <=> Tetrahydrofolate + N-Formylmethionyl-tRNA (R03940, EC 2.1.2.9). Catalysed by methionyl-tRNA formyltransferase: MTFMT (100462045).
* L-Phenylalanine => L-Phenylalanyl-tRNA(Phe). ATP + L-Phenylalanine + tRNA(Phe) <=> AMP + Diphosphate + L-Phenylalanyl-tRNA(Phe) (R03660, EC 6.1.1.20). Catalysed by phenylalanyl-tRNA synthetase alpha chain: FARSA (100174218), FARS2 (100938998); phenylalanyl-tRNA synthetase beta chain: FARSB (100431837).
* L-Proline => L-Prolyl-tRNA(Pro). ATP + L-Proline + tRNA(Pro) <=> AMP + Diphosphate + L-Prolyl-tRNA(Pro) (R03661, EC 6.1.1.15). Catalysed by prolyl-tRNA synthetase: PARS2 (103892543); bifunctional glutamyl/prolyl-tRNA synthetase: EPRS1 (100172111).
* L-Serine => L-Seryl-tRNA(Ser). ATP + L-Serine + tRNA(Ser) <=> AMP + Diphosphate + L-Seryl-tRNA(Ser) (R03662, EC 6.1.1.11). Catalysed by seryl-tRNA synthetase: SARS2 (100171955), SARS1 (100172843).
* L-Threonine => L-Threonyl-tRNA(Thr). ATP + L-Threonine + tRNA(Thr) <=> AMP + Diphosphate + L-Threonyl-tRNA(Thr) (R03663, EC 6.1.1.3). Catalysed by threonyl-tRNA synthetase: TARS1 (100172753), TARS2 (100437585), TARS3 (100454485).
* L-Tryptophan => L-Tryptophanyl-tRNA(Trp). ATP + L-Tryptophan + tRNA(Trp) <=> AMP + Diphosphate + L-Tryptophanyl-tRNA(Trp) (R03664, EC 6.1.1.2). Catalysed by tryptophanyl-tRNA synthetase: WARS1 (100171952), WARS2 (100456187).
* L-Valine => L-Valyl-tRNA(Val). ATP + L-Valine + tRNA(Val) <=> AMP + Diphosphate + L-Valyl-tRNA(Val) (R03665, EC 6.1.1.9). Catalysed by valyl-tRNA synthetase: VARS2 (100445183), VARS1 (100457692).
* L-Aspartate => L-Aspartyl-tRNA(Asp). tRNA(Asp) + L-Aspartate + ATP <=> L-Aspartyl-tRNA(Asp) + Diphosphate + AMP (R05577, EC 6.1.1.12). Catalysed by aspartyl-tRNA synthetase: DARS2 (100173764); aspartyl-tRNA synthetase: DARS1 (100172859).
* L-Glutamate => L-Glutamyl-tRNA(Glu). tRNA(Glu) + L-Glutamate + ATP <=> L-Glutamyl-tRNA(Glu) + Diphosphate + AMP (R05578, EC 6.1.1.17). Catalysed by glutamyl-tRNA synthetase: EARS2 (100434463); bifunctional glutamyl/prolyl-tRNA synthetase: EPRS1.
* L-Serine => L-Seryl-tRNA(Sec). ATP + L-Serine + tRNA(Sec) <=> AMP + Diphosphate + L-Seryl-tRNA(Sec) (R08218, EC 6.1.1.11). Catalysed by seryl-tRNA synthetase: SARS2, SARS1.
* L-Seryl-tRNA(Sec) => O-Phosphoseryl-tRNA(Sec). L-Seryl-tRNA(Sec) + ATP <=> O-Phosphoseryl-tRNA(Sec) + ADP (R08223, EC 2.7.1.164). Catalysed by O-phosphoseryl-tRNA(Sec) kinase: PSTK (100444035).
* O-Phosphoseryl-tRNA(Sec) => L-Selenocysteinyl-tRNA(Sec). O-Phosphoseryl-tRNA(Sec) + Selenophosphoric acid + H2O <=> L-Selenocysteinyl-tRNA(Sec) + 2 Orthophosphate (R08224, EC 2.9.1.2). Catalysed by O-phospho-L-seryl-tRNASec:L-selenocysteinyl-tRNA synthase: SEPSECS (100172631).

[Other genes on the map]
* KEF63_t13 (64985492): tRNA Asp [K14221]
* KEF63_t10 (64985490): tRNA Cys [K14222]
* KEF63_t05 (64985486): tRNA Gln [K14223]
* KEF63_t17 (64985479): tRNA His [K14226]
* KEF63_t04 (64985473): tRNA Ile [K14227]
* KEF63_t01 (64985496): tRNA Phe [K14231]
* KEF63_t22 (64985495): tRNA Pro [K14232]
* KEF63_t07 (64985474): tRNA Trp [K14235]
* KEF63_t11 (64985491): tRNA Tyr [K14236]
* KEF63_t02 (64985483): tRNA-Val [K14237]

Name of this pathway: Aminoacyl-tRNA biosynthesis - Pongo abelii (Sumatran orangutan)
KEGG pathway pon00970
Class: Genetic Information Processing > Translation
